HL.SW.v1.0.G033116 targets
Humulus lupulus, PlantRegMap

Method: promoter scan with the factor's binding motif, no further support

Genes with the motif in their promoter (1269):
HL.SW.v1.0.G004395, HL.SW.v1.0.G027946, HL.SW.v1.0.G027989, HL.SW.v1.0.G031321, HL.SW.v1.0.G031392, HL.SW.v1.0.G017297, HL.SW.v1.0.G019462, HL.SW.v1.0.G002012, HL.SW.v1.0.G004112, HL.SW.v1.0.G005759, HL.SW.v1.0.G016937, HL.SW.v1.0.G013678, HL.SW.v1.0.G007980, HL.SW.v1.0.G039235, HL.SW.v1.0.G024958, HL.SW.v1.0.G046404, HL.SW.v1.0.G034229, HL.SW.v1.0.G029317, HL.SW.v1.0.G000979, HL.SW.v1.0.G017719, HL.SW.v1.0.G033109, HL.SW.v1.0.G017868, HL.SW.v1.0.G014887, HL.SW.v1.0.G034238, HL.SW.v1.0.G043805,
HL.SW.v1.0.G013988, HL.SW.v1.0.G045372, HL.SW.v1.0.G014295, HL.SW.v1.0.G036968, HL.SW.v1.0.G024372, HL.SW.v1.0.G024745, HL.SW.v1.0.G028999, HL.SW.v1.0.G009249, HL.SW.v1.0.G017232, HL.SW.v1.0.G027041, HL.SW.v1.0.G008385, HL.SW.v1.0.G019486, HL.SW.v1.0.G019193, HL.SW.v1.0.G031656, HL.SW.v1.0.G013431, HL.SW.v1.0.G025380, HL.SW.v1.0.G002862, HL.SW.v1.0.G015236, HL.SW.v1.0.G015459, HL.SW.v1.0.G023935, HL.SW.v1.0.G008451, HL.SW.v1.0.G011640, HL.SW.v1.0.G026918, HL.SW.v1.0.G037681, HL.SW.v1.0.G022479,
HL.SW.v1.0.G016679, HL.SW.v1.0.G045740, HL.SW.v1.0.G003717, HL.SW.v1.0.G036906, HL.SW.v1.0.G028286, HL.SW.v1.0.G033718, HL.SW.v1.0.G044504, HL.SW.v1.0.G019985, HL.SW.v1.0.G043248, HL.SW.v1.0.G008699, HL.SW.v1.0.G026835, HL.SW.v1.0.G011730, HL.SW.v1.0.G005538, HL.SW.v1.0.G023607, HL.SW.v1.0.G011589, HL.SW.v1.0.G015552, HL.SW.v1.0.G030891, HL.SW.v1.0.G013386, HL.SW.v1.0.G042939, HL.SW.v1.0.G004822, HL.SW.v1.0.G000634, HL.SW.v1.0.G019707, HL.SW.v1.0.G008989, HL.SW.v1.0.G000389, HL.SW.v1.0.G022536,
HL.SW.v1.0.G044351, HL.SW.v1.0.G039410, HL.SW.v1.0.G026733, HL.SW.v1.0.G016312, HL.SW.v1.0.G013931, HL.SW.v1.0.G013407, HL.SW.v1.0.G035524, HL.SW.v1.0.G017871, HL.SW.v1.0.G003596, HL.SW.v1.0.G043801, HL.SW.v1.0.G024288, HL.SW.v1.0.G002495, HL.SW.v1.0.G035205, HL.SW.v1.0.G029090, HL.SW.v1.0.G024795, HL.SW.v1.0.G007958, HL.SW.v1.0.G005483, HL.SW.v1.0.G005484, HL.SW.v1.0.G004355, HL.SW.v1.0.G037576, HL.SW.v1.0.G003748, HL.SW.v1.0.G029614, HL.SW.v1.0.G042259, HL.SW.v1.0.G041113, HL.SW.v1.0.G036398,
HL.SW.v1.0.G028679, HL.SW.v1.0.G002410, HL.SW.v1.0.G008925, HL.SW.v1.0.G017470, HL.SW.v1.0.G005909, HL.SW.v1.0.G029000, HL.SW.v1.0.G016967, HL.SW.v1.0.G011161, HL.SW.v1.0.G043054, HL.SW.v1.0.G021481, HL.SW.v1.0.G033601, HL.SW.v1.0.G012281, HL.SW.v1.0.G040195, HL.SW.v1.0.G007805, HL.SW.v1.0.G012419, HL.SW.v1.0.G043926, HL.SW.v1.0.G003224, HL.SW.v1.0.G017880, HL.SW.v1.0.G014235, HL.SW.v1.0.G006998, HL.SW.v1.0.G044266, HL.SW.v1.0.G017638, HL.SW.v1.0.G005315, HL.SW.v1.0.G029679, HL.SW.v1.0.G014473,
HL.SW.v1.0.G010232, HL.SW.v1.0.G018134, HL.SW.v1.0.G023753, HL.SW.v1.0.G010745, HL.SW.v1.0.G003606, HL.SW.v1.0.G015985, HL.SW.v1.0.G017857, HL.SW.v1.0.G009360, HL.SW.v1.0.G016337, HL.SW.v1.0.G022803, HL.SW.v1.0.G041826, HL.SW.v1.0.G033613, HL.SW.v1.0.G030870, HL.SW.v1.0.G005758, HL.SW.v1.0.G035049, HL.SW.v1.0.G043337, HL.SW.v1.0.G005492, HL.SW.v1.0.G042193, HL.SW.v1.0.G027486, HL.SW.v1.0.G027140, HL.SW.v1.0.G024685, HL.SW.v1.0.G029228, HL.SW.v1.0.G003822, HL.SW.v1.0.G009306, HL.SW.v1.0.G020651,
HL.SW.v1.0.G034830, HL.SW.v1.0.G007123, HL.SW.v1.0.G016479, HL.SW.v1.0.G040042, HL.SW.v1.0.G001571, HL.SW.v1.0.G007489, HL.SW.v1.0.G002762, HL.SW.v1.0.G005027, HL.SW.v1.0.G032255, HL.SW.v1.0.G009143, HL.SW.v1.0.G040331, HL.SW.v1.0.G012834, HL.SW.v1.0.G015259, HL.SW.v1.0.G030014, HL.SW.v1.0.G026411, HL.SW.v1.0.G022709, HL.SW.v1.0.G030348, HL.SW.v1.0.G007294, HL.SW.v1.0.G042356, HL.SW.v1.0.G032235, HL.SW.v1.0.G041620, HL.SW.v1.0.G025758, HL.SW.v1.0.G043861, HL.SW.v1.0.G005355, HL.SW.v1.0.G012005,
HL.SW.v1.0.G030559, HL.SW.v1.0.G026629, HL.SW.v1.0.G033159, HL.SW.v1.0.G010801, HL.SW.v1.0.G002526, HL.SW.v1.0.G023224, HL.SW.v1.0.G038560, HL.SW.v1.0.G021964, HL.SW.v1.0.G001398, HL.SW.v1.0.G024502, HL.SW.v1.0.G001236, HL.SW.v1.0.G045645, HL.SW.v1.0.G007128, HL.SW.v1.0.G006388, HL.SW.v1.0.G033571, HL.SW.v1.0.G009784, HL.SW.v1.0.G018997, HL.SW.v1.0.G026888, HL.SW.v1.0.G044587, HL.SW.v1.0.G004821, HL.SW.v1.0.G015687, HL.SW.v1.0.G015956, HL.SW.v1.0.G044611, HL.SW.v1.0.G001557, HL.SW.v1.0.G043975,
HL.SW.v1.0.G019781, HL.SW.v1.0.G046650, HL.SW.v1.0.G024584, HL.SW.v1.0.G043515, HL.SW.v1.0.G014518, HL.SW.v1.0.G022515, HL.SW.v1.0.G024984, HL.SW.v1.0.G036263, HL.SW.v1.0.G028324, HL.SW.v1.0.G044047, HL.SW.v1.0.G004330, HL.SW.v1.0.G003785, HL.SW.v1.0.G021946, HL.SW.v1.0.G006995, HL.SW.v1.0.G042858, HL.SW.v1.0.G018110, HL.SW.v1.0.G033699, HL.SW.v1.0.G044146, HL.SW.v1.0.G032138, HL.SW.v1.0.G003471, HL.SW.v1.0.G013236, HL.SW.v1.0.G041150, HL.SW.v1.0.G027246, HL.SW.v1.0.G020478, HL.SW.v1.0.G024190,
HL.SW.v1.0.G032773, HL.SW.v1.0.G032998, HL.SW.v1.0.G024022, HL.SW.v1.0.G015456, HL.SW.v1.0.G019267, HL.SW.v1.0.G002216, HL.SW.v1.0.G026589, HL.SW.v1.0.G038234, HL.SW.v1.0.G036470, HL.SW.v1.0.G041559, HL.SW.v1.0.G022163, HL.SW.v1.0.G016323, HL.SW.v1.0.G024135, HL.SW.v1.0.G021026, HL.SW.v1.0.G022650, HL.SW.v1.0.G009391, HL.SW.v1.0.G013094, HL.SW.v1.0.G026851, HL.SW.v1.0.G004932, HL.SW.v1.0.G020663, HL.SW.v1.0.G008663, HL.SW.v1.0.G008503, HL.SW.v1.0.G020596, HL.SW.v1.0.G009270, HL.SW.v1.0.G011454,
HL.SW.v1.0.G021500, HL.SW.v1.0.G000113, HL.SW.v1.0.G039648, HL.SW.v1.0.G014373, HL.SW.v1.0.G018207, HL.SW.v1.0.G037161, HL.SW.v1.0.G045460, HL.SW.v1.0.G016394, HL.SW.v1.0.G025983, HL.SW.v1.0.G016383, HL.SW.v1.0.G044792, HL.SW.v1.0.G007564, HL.SW.v1.0.G036965, HL.SW.v1.0.G000529, HL.SW.v1.0.G022469, HL.SW.v1.0.G011198, HL.SW.v1.0.G001923, HL.SW.v1.0.G022876, HL.SW.v1.0.G013853, HL.SW.v1.0.G032623, HL.SW.v1.0.G000674, HL.SW.v1.0.G032306, HL.SW.v1.0.G030033, HL.SW.v1.0.G012853, HL.SW.v1.0.G010923,
HL.SW.v1.0.G018991, HL.SW.v1.0.G035728, HL.SW.v1.0.G027573, HL.SW.v1.0.G038589, HL.SW.v1.0.G037017, HL.SW.v1.0.G017837, HL.SW.v1.0.G005223, HL.SW.v1.0.G019825, HL.SW.v1.0.G023843, HL.SW.v1.0.G028259, HL.SW.v1.0.G004661, HL.SW.v1.0.G034025, HL.SW.v1.0.G029752, HL.SW.v1.0.G033977, HL.SW.v1.0.G033941, HL.SW.v1.0.G043382, HL.SW.v1.0.G026243, HL.SW.v1.0.G017133, HL.SW.v1.0.G024455, HL.SW.v1.0.G024457, HL.SW.v1.0.G030975, HL.SW.v1.0.G039960, HL.SW.v1.0.G025979, HL.SW.v1.0.G034178, HL.SW.v1.0.G030557,
HL.SW.v1.0.G014064, HL.SW.v1.0.G003783, HL.SW.v1.0.G002178, HL.SW.v1.0.G000883, HL.SW.v1.0.G038524, HL.SW.v1.0.G027732, HL.SW.v1.0.G026269, HL.SW.v1.0.G042081, HL.SW.v1.0.G029796, HL.SW.v1.0.G000603, HL.SW.v1.0.G025549, HL.SW.v1.0.G034009, HL.SW.v1.0.G011435, HL.SW.v1.0.G017517, HL.SW.v1.0.G030718, HL.SW.v1.0.G035996, HL.SW.v1.0.G029964, HL.SW.v1.0.G009907, HL.SW.v1.0.G044753, HL.SW.v1.0.G040933, HL.SW.v1.0.G045777, HL.SW.v1.0.G015514, HL.SW.v1.0.G009372, HL.SW.v1.0.G026827, HL.SW.v1.0.G001937,
HL.SW.v1.0.G013675, HL.SW.v1.0.G012253, HL.SW.v1.0.G044539, HL.SW.v1.0.G013642, HL.SW.v1.0.G008570, HL.SW.v1.0.G032784, HL.SW.v1.0.G037608, HL.SW.v1.0.G002915, HL.SW.v1.0.G023251, HL.SW.v1.0.G041924, HL.SW.v1.0.G013450, HL.SW.v1.0.G043410, HL.SW.v1.0.G037090, HL.SW.v1.0.G030477, HL.SW.v1.0.G005120, HL.SW.v1.0.G043666, HL.SW.v1.0.G037706, HL.SW.v1.0.G022543, HL.SW.v1.0.G039115, HL.SW.v1.0.G045118, HL.SW.v1.0.G036227, HL.SW.v1.0.G021227, HL.SW.v1.0.G042744, HL.SW.v1.0.G031639, HL.SW.v1.0.G031411,
HL.SW.v1.0.G046132, HL.SW.v1.0.G001165, HL.SW.v1.0.G014229, HL.SW.v1.0.G046281, HL.SW.v1.0.G010951, HL.SW.v1.0.G040227, HL.SW.v1.0.G015806, HL.SW.v1.0.G032616, HL.SW.v1.0.G035717, HL.SW.v1.0.G003369, HL.SW.v1.0.G020062, HL.SW.v1.0.G037397, HL.SW.v1.0.G005974, HL.SW.v1.0.G044133, HL.SW.v1.0.G021804, HL.SW.v1.0.G008268, HL.SW.v1.0.G012146, HL.SW.v1.0.G043668, HL.SW.v1.0.G043261, HL.SW.v1.0.G028016, HL.SW.v1.0.G020023, HL.SW.v1.0.G018793, HL.SW.v1.0.G003386, HL.SW.v1.0.G009869, HL.SW.v1.0.G021066,
HL.SW.v1.0.G011272, HL.SW.v1.0.G032200, HL.SW.v1.0.G011493, HL.SW.v1.0.G042995, HL.SW.v1.0.G025653, HL.SW.v1.0.G016741, HL.SW.v1.0.G002744, HL.SW.v1.0.G005402, HL.SW.v1.0.G031397, HL.SW.v1.0.G031558, HL.SW.v1.0.G030369, HL.SW.v1.0.G017973, HL.SW.v1.0.G013722, HL.SW.v1.0.G028397, HL.SW.v1.0.G041056, HL.SW.v1.0.G008459, HL.SW.v1.0.G004857, HL.SW.v1.0.G023279, HL.SW.v1.0.G035953, HL.SW.v1.0.G025239, HL.SW.v1.0.G039503, HL.SW.v1.0.G035784, HL.SW.v1.0.G017797, HL.SW.v1.0.G045503, HL.SW.v1.0.G024621,
HL.SW.v1.0.G007641, HL.SW.v1.0.G030492, HL.SW.v1.0.G004774, HL.SW.v1.0.G009743, HL.SW.v1.0.G045571, HL.SW.v1.0.G012964, HL.SW.v1.0.G029653, HL.SW.v1.0.G037679, HL.SW.v1.0.G035586, HL.SW.v1.0.G038672, HL.SW.v1.0.G004960, HL.SW.v1.0.G000261, HL.SW.v1.0.G018640, HL.SW.v1.0.G004762, HL.SW.v1.0.G045288, HL.SW.v1.0.G037457, HL.SW.v1.0.G025092, HL.SW.v1.0.G031494, HL.SW.v1.0.G030583, HL.SW.v1.0.G009834, HL.SW.v1.0.G006640, HL.SW.v1.0.G003230, HL.SW.v1.0.G018238, HL.SW.v1.0.G041514, HL.SW.v1.0.G039295,
HL.SW.v1.0.G011294, HL.SW.v1.0.G007552, HL.SW.v1.0.G036422, HL.SW.v1.0.G030809, HL.SW.v1.0.G028793, HL.SW.v1.0.G018356, HL.SW.v1.0.G001727, HL.SW.v1.0.G012206, HL.SW.v1.0.G045393, HL.SW.v1.0.G041028, HL.SW.v1.0.G035807, HL.SW.v1.0.G015568, HL.SW.v1.0.G008715, HL.SW.v1.0.G009849, HL.SW.v1.0.G015222, HL.SW.v1.0.G008872, HL.SW.v1.0.G015437, HL.SW.v1.0.G013867, HL.SW.v1.0.G028012, HL.SW.v1.0.G029143, HL.SW.v1.0.G000994, HL.SW.v1.0.G030366, HL.SW.v1.0.G037764, HL.SW.v1.0.G026575, HL.SW.v1.0.G020268,
HL.SW.v1.0.G033228, HL.SW.v1.0.G005040, HL.SW.v1.0.G009362, HL.SW.v1.0.G033689, HL.SW.v1.0.G033488, HL.SW.v1.0.G038523, HL.SW.v1.0.G015915, HL.SW.v1.0.G027542, HL.SW.v1.0.G022912, HL.SW.v1.0.G027580, HL.SW.v1.0.G001357, HL.SW.v1.0.G021960, HL.SW.v1.0.G027976, HL.SW.v1.0.G035398, HL.SW.v1.0.G046107, HL.SW.v1.0.G033326, HL.SW.v1.0.G015512, HL.SW.v1.0.G000182, HL.SW.v1.0.G002543, HL.SW.v1.0.G004228, HL.SW.v1.0.G031664, HL.SW.v1.0.G010150, HL.SW.v1.0.G012677, HL.SW.v1.0.G013274, HL.SW.v1.0.G017435,
HL.SW.v1.0.G018140, HL.SW.v1.0.G022731, HL.SW.v1.0.G016015, HL.SW.v1.0.G043711, HL.SW.v1.0.G010555, HL.SW.v1.0.G040855, HL.SW.v1.0.G036133, HL.SW.v1.0.G027305, HL.SW.v1.0.G029751, HL.SW.v1.0.G033993, HL.SW.v1.0.G026792, HL.SW.v1.0.G039215, HL.SW.v1.0.G000136, HL.SW.v1.0.G012976, HL.SW.v1.0.G034685, HL.SW.v1.0.G002455, HL.SW.v1.0.G023076, HL.SW.v1.0.G011720, HL.SW.v1.0.G012081, HL.SW.v1.0.G042784, HL.SW.v1.0.G019442, HL.SW.v1.0.G025285, HL.SW.v1.0.G011139, HL.SW.v1.0.G009545, HL.SW.v1.0.G032146,
HL.SW.v1.0.G040328, HL.SW.v1.0.G008759, HL.SW.v1.0.G011690, HL.SW.v1.0.G022828, HL.SW.v1.0.G016894, HL.SW.v1.0.G029489, HL.SW.v1.0.G008170, HL.SW.v1.0.G009041, HL.SW.v1.0.G005619, HL.SW.v1.0.G030702, HL.SW.v1.0.G022887, HL.SW.v1.0.G007167, HL.SW.v1.0.G022966, HL.SW.v1.0.G030748, HL.SW.v1.0.G013634, HL.SW.v1.0.G031038, HL.SW.v1.0.G008327, HL.SW.v1.0.G013504, HL.SW.v1.0.G028346, HL.SW.v1.0.G046396, HL.SW.v1.0.G019759, HL.SW.v1.0.G046101, HL.SW.v1.0.G009439, HL.SW.v1.0.G041853, HL.SW.v1.0.G025493,
HL.SW.v1.0.G011611, HL.SW.v1.0.G001465, HL.SW.v1.0.G031243, HL.SW.v1.0.G007563, HL.SW.v1.0.G013597, HL.SW.v1.0.G002885, HL.SW.v1.0.G024464, HL.SW.v1.0.G042550, HL.SW.v1.0.G035544, HL.SW.v1.0.G017188, HL.SW.v1.0.G015614, HL.SW.v1.0.G043104, HL.SW.v1.0.G009511, HL.SW.v1.0.G031145, HL.SW.v1.0.G003560, HL.SW.v1.0.G037194, HL.SW.v1.0.G029241, HL.SW.v1.0.G027230, HL.SW.v1.0.G010220, HL.SW.v1.0.G021424, HL.SW.v1.0.G041197, HL.SW.v1.0.G016684, HL.SW.v1.0.G032102, HL.SW.v1.0.G006671, HL.SW.v1.0.G019286,
HL.SW.v1.0.G036788, HL.SW.v1.0.G021025, HL.SW.v1.0.G038790, HL.SW.v1.0.G040175, HL.SW.v1.0.G004017, HL.SW.v1.0.G014760, HL.SW.v1.0.G037856, HL.SW.v1.0.G032191, HL.SW.v1.0.G028566, HL.SW.v1.0.G025706, HL.SW.v1.0.G039662, HL.SW.v1.0.G044739, HL.SW.v1.0.G042659, HL.SW.v1.0.G039329, HL.SW.v1.0.G011019, HL.SW.v1.0.G012797, HL.SW.v1.0.G040199, HL.SW.v1.0.G011231, HL.SW.v1.0.G009485, HL.SW.v1.0.G043282, HL.SW.v1.0.G032609, HL.SW.v1.0.G045545, HL.SW.v1.0.G019403, HL.SW.v1.0.G012457, HL.SW.v1.0.G004094,
HL.SW.v1.0.G023742, HL.SW.v1.0.G001215, HL.SW.v1.0.G010019, HL.SW.v1.0.G030495, HL.SW.v1.0.G007840, HL.SW.v1.0.G028593, HL.SW.v1.0.G030765, HL.SW.v1.0.G020396, HL.SW.v1.0.G002829, HL.SW.v1.0.G029020, HL.SW.v1.0.G037238, HL.SW.v1.0.G010697, HL.SW.v1.0.G001077, HL.SW.v1.0.G014587, HL.SW.v1.0.G018801, HL.SW.v1.0.G027628, HL.SW.v1.0.G041895, HL.SW.v1.0.G011270, HL.SW.v1.0.G046024, HL.SW.v1.0.G014223, HL.SW.v1.0.G020215, HL.SW.v1.0.G045816, HL.SW.v1.0.G035650, HL.SW.v1.0.G034708, HL.SW.v1.0.G019984,
HL.SW.v1.0.G016520, HL.SW.v1.0.G018726, HL.SW.v1.0.G026530, HL.SW.v1.0.G043652, HL.SW.v1.0.G017819, HL.SW.v1.0.G040087, HL.SW.v1.0.G045038, HL.SW.v1.0.G033940, HL.SW.v1.0.G035076, HL.SW.v1.0.G046475, HL.SW.v1.0.G005656, HL.SW.v1.0.G042348, HL.SW.v1.0.G011616, HL.SW.v1.0.G037513, HL.SW.v1.0.G020224, HL.SW.v1.0.G026841, HL.SW.v1.0.G021428, HL.SW.v1.0.G016226, HL.SW.v1.0.G019782, HL.SW.v1.0.G028551, HL.SW.v1.0.G040870, HL.SW.v1.0.G006469, HL.SW.v1.0.G021124, HL.SW.v1.0.G021759, HL.SW.v1.0.G029002,
HL.SW.v1.0.G011476, HL.SW.v1.0.G025263, HL.SW.v1.0.G043693, HL.SW.v1.0.G011398, HL.SW.v1.0.G005820, HL.SW.v1.0.G026597, HL.SW.v1.0.G003129, HL.SW.v1.0.G017100, HL.SW.v1.0.G010726, HL.SW.v1.0.G011936, HL.SW.v1.0.G017998, HL.SW.v1.0.G014752, HL.SW.v1.0.G034485, HL.SW.v1.0.G011106, HL.SW.v1.0.G035536, HL.SW.v1.0.G015273, HL.SW.v1.0.G009342, HL.SW.v1.0.G005320, HL.SW.v1.0.G023483, HL.SW.v1.0.G035733, HL.SW.v1.0.G040232, HL.SW.v1.0.G017363, HL.SW.v1.0.G010932, HL.SW.v1.0.G011721, HL.SW.v1.0.G000212,
HL.SW.v1.0.G043641, HL.SW.v1.0.G030931, HL.SW.v1.0.G040635, HL.SW.v1.0.G014253, HL.SW.v1.0.G015855, HL.SW.v1.0.G028577, HL.SW.v1.0.G046571, HL.SW.v1.0.G025420, HL.SW.v1.0.G001445, HL.SW.v1.0.G039142, HL.SW.v1.0.G021698, HL.SW.v1.0.G018947, HL.SW.v1.0.G046401, HL.SW.v1.0.G044343, HL.SW.v1.0.G046720, HL.SW.v1.0.G044228, HL.SW.v1.0.G021376, HL.SW.v1.0.G028818, HL.SW.v1.0.G026803, HL.SW.v1.0.G044123, HL.SW.v1.0.G011992, HL.SW.v1.0.G035622, HL.SW.v1.0.G013194, HL.SW.v1.0.G004210, HL.SW.v1.0.G028147,
HL.SW.v1.0.G026123, HL.SW.v1.0.G026486, HL.SW.v1.0.G042580, HL.SW.v1.0.G000687, HL.SW.v1.0.G041210, HL.SW.v1.0.G033833, HL.SW.v1.0.G015477, HL.SW.v1.0.G004539, HL.SW.v1.0.G022126, HL.SW.v1.0.G025096, HL.SW.v1.0.G039969, HL.SW.v1.0.G028179, HL.SW.v1.0.G003740, HL.SW.v1.0.G019773, HL.SW.v1.0.G026499, HL.SW.v1.0.G042733, HL.SW.v1.0.G041299, HL.SW.v1.0.G016992, HL.SW.v1.0.G005436, HL.SW.v1.0.G008717, HL.SW.v1.0.G017152, HL.SW.v1.0.G042846, HL.SW.v1.0.G029005, HL.SW.v1.0.G040792, HL.SW.v1.0.G000571,
HL.SW.v1.0.G013067, HL.SW.v1.0.G040439, HL.SW.v1.0.G026132, HL.SW.v1.0.G019823, HL.SW.v1.0.G012863, HL.SW.v1.0.G008710, HL.SW.v1.0.G002005, HL.SW.v1.0.G011479, HL.SW.v1.0.G014958, HL.SW.v1.0.G004391, HL.SW.v1.0.G017550, HL.SW.v1.0.G000972, HL.SW.v1.0.G020171, HL.SW.v1.0.G033356, HL.SW.v1.0.G029006, HL.SW.v1.0.G028853, HL.SW.v1.0.G028622, HL.SW.v1.0.G043918, HL.SW.v1.0.G005284, HL.SW.v1.0.G044340, HL.SW.v1.0.G043822, HL.SW.v1.0.G026547, HL.SW.v1.0.G003304, HL.SW.v1.0.G010470, HL.SW.v1.0.G002297,
HL.SW.v1.0.G006438, HL.SW.v1.0.G013486, HL.SW.v1.0.G000795, HL.SW.v1.0.G038520, HL.SW.v1.0.G038224, HL.SW.v1.0.G000258, HL.SW.v1.0.G014117, HL.SW.v1.0.G021687, HL.SW.v1.0.G023041, HL.SW.v1.0.G000810, HL.SW.v1.0.G035854, HL.SW.v1.0.G025943, HL.SW.v1.0.G031954, HL.SW.v1.0.G001060, HL.SW.v1.0.G017377, HL.SW.v1.0.G026551, HL.SW.v1.0.G031572, HL.SW.v1.0.G020668, HL.SW.v1.0.G013425, HL.SW.v1.0.G039759, HL.SW.v1.0.G037461, HL.SW.v1.0.G034991, HL.SW.v1.0.G025633, HL.SW.v1.0.G038876, HL.SW.v1.0.G007388,
HL.SW.v1.0.G001809, HL.SW.v1.0.G003760, HL.SW.v1.0.G014345, HL.SW.v1.0.G004055, HL.SW.v1.0.G037594, HL.SW.v1.0.G017524, HL.SW.v1.0.G040060, HL.SW.v1.0.G002753, HL.SW.v1.0.G011283, HL.SW.v1.0.G015561, HL.SW.v1.0.G023515, HL.SW.v1.0.G032920, HL.SW.v1.0.G038691, HL.SW.v1.0.G010023, HL.SW.v1.0.G039259, HL.SW.v1.0.G038294, HL.SW.v1.0.G035931, HL.SW.v1.0.G026039, HL.SW.v1.0.G012297, HL.SW.v1.0.G019207, HL.SW.v1.0.G000789, HL.SW.v1.0.G038882, HL.SW.v1.0.G022281, HL.SW.v1.0.G012987, HL.SW.v1.0.G015133,
HL.SW.v1.0.G006700, HL.SW.v1.0.G020235, HL.SW.v1.0.G004007, HL.SW.v1.0.G023485, HL.SW.v1.0.G042448, HL.SW.v1.0.G042427, HL.SW.v1.0.G027453, HL.SW.v1.0.G020601, HL.SW.v1.0.G016888, HL.SW.v1.0.G038713, HL.SW.v1.0.G001659, HL.SW.v1.0.G005055, HL.SW.v1.0.G044622, HL.SW.v1.0.G035292, HL.SW.v1.0.G039369, HL.SW.v1.0.G003354, HL.SW.v1.0.G043792, HL.SW.v1.0.G013452, HL.SW.v1.0.G044645, HL.SW.v1.0.G031673, HL.SW.v1.0.G001641, HL.SW.v1.0.G016213, HL.SW.v1.0.G040209, HL.SW.v1.0.G038760, HL.SW.v1.0.G026847,
HL.SW.v1.0.G033602, HL.SW.v1.0.G007006, HL.SW.v1.0.G024999, HL.SW.v1.0.G008628, HL.SW.v1.0.G015551, HL.SW.v1.0.G037931, HL.SW.v1.0.G042933, HL.SW.v1.0.G036622, HL.SW.v1.0.G028526, HL.SW.v1.0.G004203, HL.SW.v1.0.G033216, HL.SW.v1.0.G006184, HL.SW.v1.0.G030516, HL.SW.v1.0.G014026, HL.SW.v1.0.G023222, HL.SW.v1.0.G044277, HL.SW.v1.0.G045305, HL.SW.v1.0.G036693, HL.SW.v1.0.G033963, HL.SW.v1.0.G019061, HL.SW.v1.0.G019761, HL.SW.v1.0.G026449, HL.SW.v1.0.G042411, HL.SW.v1.0.G045633, HL.SW.v1.0.G024434,
HL.SW.v1.0.G021410, HL.SW.v1.0.G004493, HL.SW.v1.0.G010279, HL.SW.v1.0.G002695, HL.SW.v1.0.G037548, HL.SW.v1.0.G035084, HL.SW.v1.0.G041057, HL.SW.v1.0.G032579, HL.SW.v1.0.G040644, HL.SW.v1.0.G022129, HL.SW.v1.0.G021168, HL.SW.v1.0.G022494, HL.SW.v1.0.G022757, HL.SW.v1.0.G035562, HL.SW.v1.0.G016035, HL.SW.v1.0.G039335, HL.SW.v1.0.G040397, HL.SW.v1.0.G015140, HL.SW.v1.0.G010353, HL.SW.v1.0.G007432, HL.SW.v1.0.G042661, HL.SW.v1.0.G035296, HL.SW.v1.0.G014408, HL.SW.v1.0.G028779, HL.SW.v1.0.G014054,
HL.SW.v1.0.G045112, HL.SW.v1.0.G042534, HL.SW.v1.0.G022607, HL.SW.v1.0.G043905, HL.SW.v1.0.G027034, HL.SW.v1.0.G018824, HL.SW.v1.0.G025722, HL.SW.v1.0.G044389, HL.SW.v1.0.G012164, HL.SW.v1.0.G024967, HL.SW.v1.0.G034231, HL.SW.v1.0.G011155, HL.SW.v1.0.G036122, HL.SW.v1.0.G044379, HL.SW.v1.0.G014442, HL.SW.v1.0.G034768, HL.SW.v1.0.G046537, HL.SW.v1.0.G011680, HL.SW.v1.0.G014323, HL.SW.v1.0.G004973, HL.SW.v1.0.G035118, HL.SW.v1.0.G046307, HL.SW.v1.0.G040204, HL.SW.v1.0.G027987, HL.SW.v1.0.G012204,
HL.SW.v1.0.G034081, HL.SW.v1.0.G014924, HL.SW.v1.0.G014233, HL.SW.v1.0.G033805, HL.SW.v1.0.G031827, HL.SW.v1.0.G014810, HL.SW.v1.0.G038843, HL.SW.v1.0.G003096, HL.SW.v1.0.G042801, HL.SW.v1.0.G033157, HL.SW.v1.0.G040538, HL.SW.v1.0.G032596, HL.SW.v1.0.G026543, HL.SW.v1.0.G040854, HL.SW.v1.0.G032540, HL.SW.v1.0.G013557, HL.SW.v1.0.G005919, HL.SW.v1.0.G014135, HL.SW.v1.0.G045004, HL.SW.v1.0.G031525, HL.SW.v1.0.G044078, HL.SW.v1.0.G022596, HL.SW.v1.0.G045125, HL.SW.v1.0.G039399, HL.SW.v1.0.G006149,
HL.SW.v1.0.G042572, HL.SW.v1.0.G038667, HL.SW.v1.0.G024220, HL.SW.v1.0.G027913, HL.SW.v1.0.G021276, HL.SW.v1.0.G001258, HL.SW.v1.0.G022506, HL.SW.v1.0.G004858, HL.SW.v1.0.G028542, HL.SW.v1.0.G033354, HL.SW.v1.0.G040030, HL.SW.v1.0.G042250, HL.SW.v1.0.G001554, HL.SW.v1.0.G014594, HL.SW.v1.0.G011127, HL.SW.v1.0.G030375, HL.SW.v1.0.G000443, HL.SW.v1.0.G017923, HL.SW.v1.0.G017226, HL.SW.v1.0.G022675, HL.SW.v1.0.G007276, HL.SW.v1.0.G030940, HL.SW.v1.0.G023683, HL.SW.v1.0.G039240, HL.SW.v1.0.G020531,
HL.SW.v1.0.G035853, HL.SW.v1.0.G027299, HL.SW.v1.0.G041311, HL.SW.v1.0.G035656, HL.SW.v1.0.G016763, HL.SW.v1.0.G046193, HL.SW.v1.0.G023120, HL.SW.v1.0.G017437, HL.SW.v1.0.G011858, HL.SW.v1.0.G004740, HL.SW.v1.0.G019741, HL.SW.v1.0.G043038, HL.SW.v1.0.G009276, HL.SW.v1.0.G003213, HL.SW.v1.0.G020797, HL.SW.v1.0.G022466, HL.SW.v1.0.G034290, HL.SW.v1.0.G019005, HL.SW.v1.0.G045487, HL.SW.v1.0.G037902, HL.SW.v1.0.G014802, HL.SW.v1.0.G001214, HL.SW.v1.0.G031788, HL.SW.v1.0.G019031, HL.SW.v1.0.G030312,
HL.SW.v1.0.G041653, HL.SW.v1.0.G042649, HL.SW.v1.0.G005800, HL.SW.v1.0.G005684, HL.SW.v1.0.G016249, HL.SW.v1.0.G025664, HL.SW.v1.0.G041098, HL.SW.v1.0.G043884, HL.SW.v1.0.G036082, HL.SW.v1.0.G044103, HL.SW.v1.0.G000923, HL.SW.v1.0.G015515, HL.SW.v1.0.G027549, HL.SW.v1.0.G023340, HL.SW.v1.0.G016837, HL.SW.v1.0.G036702, HL.SW.v1.0.G039985, HL.SW.v1.0.G045611, HL.SW.v1.0.G005580, HL.SW.v1.0.G003404, HL.SW.v1.0.G042797, HL.SW.v1.0.G003828, HL.SW.v1.0.G043240, HL.SW.v1.0.G001204, HL.SW.v1.0.G032116,
HL.SW.v1.0.G026450, HL.SW.v1.0.G012656, HL.SW.v1.0.G033199, HL.SW.v1.0.G030999, HL.SW.v1.0.G045535, HL.SW.v1.0.G012247, HL.SW.v1.0.G028247, HL.SW.v1.0.G033128, HL.SW.v1.0.G038528, HL.SW.v1.0.G010671, HL.SW.v1.0.G046361, HL.SW.v1.0.G033972, HL.SW.v1.0.G015590, HL.SW.v1.0.G028344, HL.SW.v1.0.G016055, HL.SW.v1.0.G010448, HL.SW.v1.0.G008716, HL.SW.v1.0.G009478, HL.SW.v1.0.G037174, HL.SW.v1.0.G041624, HL.SW.v1.0.G042850, HL.SW.v1.0.G041797, HL.SW.v1.0.G036412, HL.SW.v1.0.G002448, HL.SW.v1.0.G035726,
HL.SW.v1.0.G007230, HL.SW.v1.0.G004900, HL.SW.v1.0.G034014, HL.SW.v1.0.G009035, HL.SW.v1.0.G018612, HL.SW.v1.0.G029835, HL.SW.v1.0.G008849, HL.SW.v1.0.G001851, HL.SW.v1.0.G029818, HL.SW.v1.0.G042646, HL.SW.v1.0.G004274, HL.SW.v1.0.G017994, HL.SW.v1.0.G026646, HL.SW.v1.0.G018868, HL.SW.v1.0.G027754, HL.SW.v1.0.G009789, HL.SW.v1.0.G013790, HL.SW.v1.0.G000362, HL.SW.v1.0.G012319, HL.SW.v1.0.G000881, HL.SW.v1.0.G018709, HL.SW.v1.0.G000830, HL.SW.v1.0.G005285, HL.SW.v1.0.G045090, HL.SW.v1.0.G041456,
HL.SW.v1.0.G009190, HL.SW.v1.0.G038800, HL.SW.v1.0.G031205, HL.SW.v1.0.G017251, HL.SW.v1.0.G009274, HL.SW.v1.0.G033716, HL.SW.v1.0.G013148, HL.SW.v1.0.G008438, HL.SW.v1.0.G012887, HL.SW.v1.0.G021357, HL.SW.v1.0.G031732, HL.SW.v1.0.G029717, HL.SW.v1.0.G041486, HL.SW.v1.0.G021112, HL.SW.v1.0.G035661, HL.SW.v1.0.G033645, HL.SW.v1.0.G027450, HL.SW.v1.0.G002720, HL.SW.v1.0.G013810, HL.SW.v1.0.G009867, HL.SW.v1.0.G021378, HL.SW.v1.0.G010195, HL.SW.v1.0.G011855, HL.SW.v1.0.G020477, HL.SW.v1.0.G033144,
HL.SW.v1.0.G045258, HL.SW.v1.0.G013489, HL.SW.v1.0.G046408, HL.SW.v1.0.G042447, HL.SW.v1.0.G034419, HL.SW.v1.0.G040010, HL.SW.v1.0.G017174, HL.SW.v1.0.G010544, HL.SW.v1.0.G006100, HL.SW.v1.0.G037526, HL.SW.v1.0.G042217, HL.SW.v1.0.G033409, HL.SW.v1.0.G045268, HL.SW.v1.0.G042840, HL.SW.v1.0.G021685, HL.SW.v1.0.G020812, HL.SW.v1.0.G020386, HL.SW.v1.0.G009724, HL.SW.v1.0.G012991, HL.SW.v1.0.G024336, HL.SW.v1.0.G038489, HL.SW.v1.0.G043340, HL.SW.v1.0.G036376, HL.SW.v1.0.G044145, HL.SW.v1.0.G020465,
HL.SW.v1.0.G008019, HL.SW.v1.0.G035505, HL.SW.v1.0.G013019, HL.SW.v1.0.G007539, HL.SW.v1.0.G015370, HL.SW.v1.0.G023685, HL.SW.v1.0.G014800, HL.SW.v1.0.G039572, HL.SW.v1.0.G012050, HL.SW.v1.0.G027253, HL.SW.v1.0.G023484, HL.SW.v1.0.G022489, HL.SW.v1.0.G037697, HL.SW.v1.0.G015586, HL.SW.v1.0.G011445, HL.SW.v1.0.G001886, HL.SW.v1.0.G000787, HL.SW.v1.0.G034360, HL.SW.v1.0.G000613, HL.SW.v1.0.G026840, HL.SW.v1.0.G039930, HL.SW.v1.0.G020854, HL.SW.v1.0.G031693, HL.SW.v1.0.G040383, HL.SW.v1.0.G011738,
HL.SW.v1.0.G034236, HL.SW.v1.0.G039008, HL.SW.v1.0.G038178, HL.SW.v1.0.G036073, HL.SW.v1.0.G045853, HL.SW.v1.0.G022183, HL.SW.v1.0.G045453, HL.SW.v1.0.G017859, HL.SW.v1.0.G014395, HL.SW.v1.0.G003254, HL.SW.v1.0.G045630, HL.SW.v1.0.G031496, HL.SW.v1.0.G037467, HL.SW.v1.0.G025103, HL.SW.v1.0.G025243, HL.SW.v1.0.G021844, HL.SW.v1.0.G045522, HL.SW.v1.0.G020312, HL.SW.v1.0.G006946, HL.SW.v1.0.G036390, HL.SW.v1.0.G045042, HL.SW.v1.0.G027630, HL.SW.v1.0.G008450, HL.SW.v1.0.G031117, HL.SW.v1.0.G046699,
HL.SW.v1.0.G017458, HL.SW.v1.0.G029454, HL.SW.v1.0.G026107, HL.SW.v1.0.G038000, HL.SW.v1.0.G016717, HL.SW.v1.0.G022791, HL.SW.v1.0.G017370, HL.SW.v1.0.G032951, HL.SW.v1.0.G019533, HL.SW.v1.0.G000588, HL.SW.v1.0.G004879, HL.SW.v1.0.G008235, HL.SW.v1.0.G031613, HL.SW.v1.0.G043993, HL.SW.v1.0.G022761, HL.SW.v1.0.G010709, HL.SW.v1.0.G027089, HL.SW.v1.0.G033913, HL.SW.v1.0.G044693, HL.SW.v1.0.G041920, HL.SW.v1.0.G024260, HL.SW.v1.0.G033546, HL.SW.v1.0.G044971, HL.SW.v1.0.G028545, HL.SW.v1.0.G044378,
HL.SW.v1.0.G017855, HL.SW.v1.0.G018404, HL.SW.v1.0.G023716, HL.SW.v1.0.G005052, HL.SW.v1.0.G041441, HL.SW.v1.0.G041518, HL.SW.v1.0.G022917, HL.SW.v1.0.G009486, HL.SW.v1.0.G002493, HL.SW.v1.0.G007060, HL.SW.v1.0.G041750, HL.SW.v1.0.G000521, HL.SW.v1.0.G012828, HL.SW.v1.0.G037794, HL.SW.v1.0.G026506, HL.SW.v1.0.G045526, HL.SW.v1.0.G026850, HL.SW.v1.0.G009524, HL.SW.v1.0.G018389, HL.SW.v1.0.G012019, HL.SW.v1.0.G000007, HL.SW.v1.0.G030380, HL.SW.v1.0.G018496, HL.SW.v1.0.G041334, HL.SW.v1.0.G009326,
HL.SW.v1.0.G038177, HL.SW.v1.0.G014847, HL.SW.v1.0.G015256, HL.SW.v1.0.G017715, HL.SW.v1.0.G032479, HL.SW.v1.0.G036413, HL.SW.v1.0.G038028, HL.SW.v1.0.G012254, HL.SW.v1.0.G021062, HL.SW.v1.0.G007638, HL.SW.v1.0.G021007, HL.SW.v1.0.G007223, HL.SW.v1.0.G015947, HL.SW.v1.0.G008456, HL.SW.v1.0.G039350, HL.SW.v1.0.G039271, HL.SW.v1.0.G003348, HL.SW.v1.0.G010517, HL.SW.v1.0.G019292, HL.SW.v1.0.G007562, HL.SW.v1.0.G041569, HL.SW.v1.0.G027645, HL.SW.v1.0.G045666, HL.SW.v1.0.G036246, HL.SW.v1.0.G013649,
HL.SW.v1.0.G026978, HL.SW.v1.0.G010111, HL.SW.v1.0.G027105, HL.SW.v1.0.G016639, HL.SW.v1.0.G008378, HL.SW.v1.0.G031586, HL.SW.v1.0.G007918, HL.SW.v1.0.G020770, HL.SW.v1.0.G014692, HL.SW.v1.0.G036635, HL.SW.v1.0.G019528, HL.SW.v1.0.G031563, HL.SW.v1.0.G042828, HL.SW.v1.0.G031225, HL.SW.v1.0.G021167, HL.SW.v1.0.G041781, HL.SW.v1.0.G020306, HL.SW.v1.0.G036199, HL.SW.v1.0.G033116, HL.SW.v1.0.G021855, HL.SW.v1.0.G022612, HL.SW.v1.0.G045255, HL.SW.v1.0.G024294, HL.SW.v1.0.G045461, HL.SW.v1.0.G004071,
HL.SW.v1.0.G025141, HL.SW.v1.0.G007231, HL.SW.v1.0.G029210, HL.SW.v1.0.G022947, HL.SW.v1.0.G040252, HL.SW.v1.0.G041755, HL.SW.v1.0.G036265, HL.SW.v1.0.G015220, HL.SW.v1.0.G021356, HL.SW.v1.0.G045694, HL.SW.v1.0.G005037, HL.SW.v1.0.G046474, HL.SW.v1.0.G025851, HL.SW.v1.0.G018459, HL.SW.v1.0.G003044, HL.SW.v1.0.G029390, HL.SW.v1.0.G019383, HL.SW.v1.0.G007820, HL.SW.v1.0.G021021, HL.SW.v1.0.G012433, HL.SW.v1.0.G001729, HL.SW.v1.0.G031754, HL.SW.v1.0.G004773, HL.SW.v1.0.G033661, HL.SW.v1.0.G006932,
HL.SW.v1.0.G033648, HL.SW.v1.0.G020551, HL.SW.v1.0.G008599, HL.SW.v1.0.G015543, HL.SW.v1.0.G008026, HL.SW.v1.0.G045009, HL.SW.v1.0.G027103, HL.SW.v1.0.G012078, HL.SW.v1.0.G004189, HL.SW.v1.0.G029960, HL.SW.v1.0.G034923, HL.SW.v1.0.G033341, HL.SW.v1.0.G025648, HL.SW.v1.0.G039086, HL.SW.v1.0.G022077, HL.SW.v1.0.G009464, HL.SW.v1.0.G033854, HL.SW.v1.0.G009399, HL.SW.v1.0.G018881
